Pyruvate metabolism in Faecalitalea cylindroides ATCC 27803
Subsystem of AGORA2 Faecalitalea cylindroides ATCC 27803, a genome-scale metabolic model of Faecalitalea cylindroides ATCC 27803, version 2.01. It holds 17 reactions and 20 genes.

reaction | equation | compartment | EC | gene rule | PMID
AACGLYDH: aldehyde dehydrogenase (aminoacetaldehyde, nad[c]) | Aminoacetaldehyde + Water + Nicotinamide adenine dinucleotide <-> Glycine + 2 proton + Nicotinamide adenine dinucleotide - reduced | cytosol | 1.2.1.3 | HMPREF0367_RS05665 | -
ACALD: acetaldehyde dehydrogenase (acetylating) | Acetaldehyde + Coenzyme A + Nicotinamide adenine dinucleotide <-> Acetyl-CoA + proton + Nicotinamide adenine dinucleotide - reduced | cytosol | 1.2.1.10 | HMPREF0367_RS05660 or HMPREF0367_RS08240 | -
ACCOACL: Acetyl-CoA:carbon-dioxide ligase (ADP-forming) | Acetyl-CoA + Carboxybiotin-carboxyl-carrier protein -> Holocarboxylase (biotin covalent bound to Lys residue of apoC) + Malonyl-CoA | cytosol | 6.4.1.2 | HMPREF0367_RS10600 and HMPREF0367_RS01130 | -
POR4: Pyruvate-flavodoxin oxidoreductase (EC 1.2.7.-) | Acetyl-CoA + Carbon dioxide + Reduced ferredoxin <-> Coenzyme A + Oxidized ferredoxin + proton + Pyruvate | cytosol | 1.2.7.1 | HMPREF0367_RS06455 | -
ACHBS: 2-aceto-2-hydroxybutanoate synthase | 2-Oxobutanoate + proton + Pyruvate -> (S)-2-Aceto-2-hydroxybutanoate + Carbon dioxide | cytosol | 2.2.1.6 | HMPREF0367_RS09165 or HMPREF0367_RS09170 | -
LDH_D: D-Lactate Dehydrogenase | D-lactate + Nicotinamide adenine dinucleotide <-> proton + Nicotinamide adenine dinucleotide - reduced + Pyruvate | cytosol | 1.1.1.28 | - | -
PFL: pyruvate formate lyase | Coenzyme A + Pyruvate -> Acetyl-CoA + Formate | cytosol | 2.3.1.54 | HMPREF0367_RS08035 or HMPREF0367_RS04105 or HMPREF0367_RS06430 or HMPREF0367_RS04055 | -
PTAr: phosphotransacetylase | Acetyl-CoA + hydrogenphosphate <-> Acetyl phosphate + Coenzyme A | cytosol | 2.3.1.8 | HMPREF0367_RS08830 | -
ACKr: acetate kinase | Acetate + ATP <-> Acetyl phosphate + ADP | cytosol | 2.7.2.1 | HMPREF0367_RS05010 | -
ACYP_2: acylphosphatase (2) | Acetyl phosphate + Water -> Acetate + proton + hydrogenphosphate | cytosol | 3.6.1.7 | HMPREF0367_RS09345 | -
ALCD19: alcohol dehydrogenase (glycerol) | D-Glyceraldehyde + proton + Nicotinamide adenine dinucleotide - reduced <-> Glycerol + Nicotinamide adenine dinucleotide | cytosol | 1.1.1.1 | HMPREF0367_RS08240 or HMPREF0367_RS05660 | -
ALCDPPAL: alcohol dehydrogenase Propanal | proton + Nicotinamide adenine dinucleotide - reduced + Propanal <-> Nicotinamide adenine dinucleotide + 1-Propanol | cytosol | - | HMPREF0367_RS08240 or HMPREF0367_RS05660 | -
DHAPT: Dihydroxyacetone phosphotransferase | glycerone + Phosphoenolpyruvate -> Dihydroxyacetone phosphate + Pyruvate | cytosol | 2.7.1.121 | HMPREF0367_RS06185 | -
L_LACD: L-Lactate dehydrogenase, irreversible | 2 Ferricytochrome c + L-lactate -> 2 Ferrocytochrome C + 2 proton + Pyruvate | cytosol | - | HMPREF0367_RS06580 | -
L_LACD2: L-Lactate dehydrogenase (ubiquinone) | L-lactate + Ubiquinone-8 -> Pyruvate + Ubiquinol-8 | cytosol | 1.1.2.3 | (HMPREF0367_RS02510 or HMPREF0367_RS06555) or HMPREF0367_RS06580 | -
L_LACD3: L-Lactate dehydrogenase (menaquinone) | L-lactate + Menaquinone 8 -> Menaquinol 8 + Pyruvate | cytosol | 1.1.2.3 | (HMPREF0367_RS02510 or HMPREF0367_RS06555) or HMPREF0367_RS06580 | -
ME2: Malic Enzyme (NADP) | L-malate + Nicotinamide adenine dinucleotide phosphate -> Carbon dioxide + Nicotinamide adenine dinucleotide phosphate - reduced + Pyruvate | cytosol | 1.1.1.40 | HMPREF0367_RS07990 | -

Genes: HMPREF0367_RS05665, HMPREF0367_RS05660, HMPREF0367_RS08240, HMPREF0367_RS10600, HMPREF0367_RS01130, HMPREF0367_RS09165, HMPREF0367_RS09170, HMPREF0367_RS05010, HMPREF0367_RS09345, HMPREF0367_RS06185, HMPREF0367_RS06580, HMPREF0367_RS02510, HMPREF0367_RS06555, HMPREF0367_RS07990, HMPREF0367_RS08035, HMPREF0367_RS04105, HMPREF0367_RS06430, HMPREF0367_RS04055, HMPREF0367_RS06455, HMPREF0367_RS08830